One subsystem of 1389922.10 (emmamglass/ProbioticsAndWomensHealth), a genome-scale metabolic model of Achromobacter mucicolens: 24 reactions and 39 genes.
The model file names no subsystems; reactions are grouped by the subsystem or pathway that their identifiers have in BiGG, VMH, KEGG or MetaCyc, so a group may be only a fragment of its pathway.
Identifiers like achr:C2U31_20215 are KEGG genes, often of other species, which seem to stand in for this genome's matching genes.

1. Trichloroethanol:NAD+ oxidoreductase, EC 1.1.1.1
   Chloral hydrate + NADH + H+ ⇌ Trichloroethanol + H2O + NAD  (cytosol)
   Genes: achr:C2U31_20215 or cac:CA_C3375 or put:PT7_1590 or axo:NH44784_019071 or achb:DVB37_13060 or thl:TEH_10190 or lil:LA_0325 or rpa:RPA2018 or nen:NCHU2750_03280 or axy:AXYL_05019 or reh:H16_B1699 or adn:Alide_3464 or bgl:bglu_2g14850 or smd:Smed_2128 or sli:Slin_4200 or nzo:SAMEA4504057_0298

2. glutathione-S-transferase, EC 2.5.1.18
   GSH + 2,3-Epoxyaflatoxin B1 ⇌ Aflatoxin B1exo-8,9-epoxide-GSH  (cytosol)
   Genes: axy:AXYL_06370 or axy:AXYL_04734 or scu:SCE1572_31900 or rei:IE4771_CH02449 or reh:H16_B0464 or hsi:BOX17_13615 or cthe:Chro_0852 or ais:BUW96_28970 or adt:APT56_08490 or app:CAP2UW1_3233 or rbd:ALSL_1589 or bbt:BBta_6889 or psu:Psesu_1756 or achb:DVB37_21595 or ais:BUW96_13230 or rme:Rmet_2501 or axo:NH44784_039871 or asw:CVS48_19245 or bpt:Bpet3903 or asw:CVS48_20575 or sjp:SJA_C1-19860 or rin:ACS15_2410

3. 1,1-Dichloroethylene-Epoxide:Glutathione S-(Chloroepoxyethyl)Transferase [2-(S-Glutathionyl)Acetyl-Chloride-Forming], EC 2.5.1.18
   2,2-Dichlorooxirane + GSH ⇌ 2-(S-Glutathionyl)acetyl chloride + Cl- + H+  (cytosol)
   Genes: axy:AXYL_06370 or axy:AXYL_04734 or scu:SCE1572_31900 or rei:IE4771_CH02449 or reh:H16_B0464 or hsi:BOX17_13615 or cthe:Chro_0852 or ais:BUW96_28970 or adt:APT56_08490 or app:CAP2UW1_3233 or rbd:ALSL_1589 or bbt:BBta_6889 or psu:Psesu_1756 or achb:DVB37_21595 or ais:BUW96_13230 or rme:Rmet_2501 or axo:NH44784_039871 or asw:CVS48_19245 or bpt:Bpet3903 or asw:CVS48_20575 or sjp:SJA_C1-19860 or rin:ACS15_2410

4. Trichloroethene:Glutathione S-(1,2-Dichlorovinyl)Transferase, EC 2.5.1.18
   TCE + GSH ⇌ DCVG + H+ + Cl-  (cytosol)
   Genes: axy:AXYL_06370 or axy:AXYL_04734 or scu:SCE1572_31900 or rei:IE4771_CH02449 or reh:H16_B0464 or hsi:BOX17_13615 or cthe:Chro_0852 or ais:BUW96_28970 or adt:APT56_08490 or app:CAP2UW1_3233 or rbd:ALSL_1589 or bbt:BBta_6889 or psu:Psesu_1756 or achb:DVB37_21595 or ais:BUW96_13230 or rme:Rmet_2501 or axo:NH44784_039871 or asw:CVS48_19245 or bpt:Bpet3903 or asw:CVS48_20575 or sjp:SJA_C1-19860 or rin:ACS15_2410

5. 2-(S-Glutathionyl)Acetyl-Chloride:Glutathione 2-(S-Glutathionyl)Acetyltransferase, EC 2.5.1.18
   GSH + 2-(S-Glutathionyl)acetyl chloride ⇌ 2-(S-Glutathionyl)acetyl glutathione + H+ + Cl-  (cytosol)
   Genes: axy:AXYL_06370 or axy:AXYL_04734 or scu:SCE1572_31900 or rei:IE4771_CH02449 or reh:H16_B0464 or hsi:BOX17_13615 or cthe:Chro_0852 or ais:BUW96_28970 or adt:APT56_08490 or app:CAP2UW1_3233 or rbd:ALSL_1589 or bbt:BBta_6889 or psu:Psesu_1756 or achb:DVB37_21595 or ais:BUW96_13230 or rme:Rmet_2501 or axo:NH44784_039871 or asw:CVS48_19245 or bpt:Bpet3903 or asw:CVS48_20575 or sjp:SJA_C1-19860 or rin:ACS15_2410

6. Chloroacetyl-Chloride:Glutathione S-Chloroacetyltransferase, EC 2.5.1.18
   Chloroacetyl chloride + GSH ⇌ S-(2-Chloroacetyl)glutathione + H+ + Cl-  (cytosol)
   Genes: axy:AXYL_06370 or axy:AXYL_04734 or scu:SCE1572_31900 or rei:IE4771_CH02449 or reh:H16_B0464 or hsi:BOX17_13615 or cthe:Chro_0852 or ais:BUW96_28970 or adt:APT56_08490 or app:CAP2UW1_3233 or rbd:ALSL_1589 or bbt:BBta_6889 or psu:Psesu_1756 or achb:DVB37_21595 or ais:BUW96_13230 or rme:Rmet_2501 or axo:NH44784_039871 or asw:CVS48_19245 or bpt:Bpet3903 or asw:CVS48_20575 or sjp:SJA_C1-19860 or rin:ACS15_2410

7. 1-Nitro-5-Hydroxy-6-Glutathionyl-5,6-Dihydronaphthalene Glutathione-Lyase (Epoxide-Forming), EC 2.5.1.18
   1-Nitronaphthalene-5,6-oxide + GSH ⇌ 1-Nitro-5-hydroxy-6-glutathionyl-5,6-dihydronaphthalene  (cytosol)
   Genes: axy:AXYL_06370 or axy:AXYL_04734 or scu:SCE1572_31900 or rei:IE4771_CH02449 or reh:H16_B0464 or hsi:BOX17_13615 or cthe:Chro_0852 or ais:BUW96_28970 or adt:APT56_08490 or app:CAP2UW1_3233 or rbd:ALSL_1589 or bbt:BBta_6889 or psu:Psesu_1756 or achb:DVB37_21595 or ais:BUW96_13230 or rme:Rmet_2501 or axo:NH44784_039871 or asw:CVS48_19245 or bpt:Bpet3903 or asw:CVS48_20575 or sjp:SJA_C1-19860 or rin:ACS15_2410

8. 1-Nitro-7-Hydroxy-8-Glutathionyl-7,8-Dihydronaphthalene Glutathione-Lyase (Epoxide-Forming), EC 2.5.1.18
   1-Nitronaphthalene-7,8-oxide + GSH ⇌ 1-Nitro-7-hydroxy-8-glutathionyl-7,8-dihydronaphthalene  (cytosol)
   Genes: axy:AXYL_06370 or axy:AXYL_04734 or scu:SCE1572_31900 or rei:IE4771_CH02449 or reh:H16_B0464 or hsi:BOX17_13615 or cthe:Chro_0852 or ais:BUW96_28970 or adt:APT56_08490 or app:CAP2UW1_3233 or rbd:ALSL_1589 or bbt:BBta_6889 or psu:Psesu_1756 or achb:DVB37_21595 or ais:BUW96_13230 or rme:Rmet_2501 or axo:NH44784_039871 or asw:CVS48_19245 or bpt:Bpet3903 or asw:CVS48_20575 or sjp:SJA_C1-19860 or rin:ACS15_2410

9. 2,3-Dihydro-2-S-Glutathionyl-3-Hydroxy Bromobenzene Glutathione-Lyase (Epoxide-Forming), EC 2.5.1.18
   Bromobenzene-2,3-oxide + GSH ⇌ 2,3-Dihydro-2-S-glutathionyl-3-hydroxy bromobenzene  (cytosol)
   Genes: axy:AXYL_06370 or axy:AXYL_04734 or scu:SCE1572_31900 or rei:IE4771_CH02449 or reh:H16_B0464 or hsi:BOX17_13615 or cthe:Chro_0852 or ais:BUW96_28970 or adt:APT56_08490 or app:CAP2UW1_3233 or rbd:ALSL_1589 or bbt:BBta_6889 or psu:Psesu_1756 or achb:DVB37_21595 or ais:BUW96_13230 or rme:Rmet_2501 or axo:NH44784_039871 or asw:CVS48_19245 or bpt:Bpet3903 or asw:CVS48_20575 or sjp:SJA_C1-19860 or rin:ACS15_2410

10. 7,8-dihydro-7-hydroxy-8-S-glutathionyl-benzo[a]pyrene hydrolase, EC 2.5.1.18
   Benzo[a]pyrene-cis-7,8-dihydrodiol + GSH ⇌ 7,8-Dihydro-7-hydroxy-8-S-glutathionyl-benzo[a]pyrene + H2O  (cytosol)
   Genes: axy:AXYL_06370 or axy:AXYL_04734 or scu:SCE1572_31900 or rei:IE4771_CH02449 or reh:H16_B0464 or hsi:BOX17_13615 or cthe:Chro_0852 or ais:BUW96_28970 or adt:APT56_08490 or app:CAP2UW1_3233 or rbd:ALSL_1589 or bbt:BBta_6889 or psu:Psesu_1756 or achb:DVB37_21595 or ais:BUW96_13230 or rme:Rmet_2501 or axo:NH44784_039871 or asw:CVS48_19245 or bpt:Bpet3903 or asw:CVS48_20575 or sjp:SJA_C1-19860 or rin:ACS15_2410

11. (1S)-Hydroxy-(2S)-Glutathionyl-1,2-Dihydronaphthalene Glutathione-Lyase (Epoxide-Forming), EC 2.5.1.18
   (1S,2R)-Naphthalene epoxide + GSH ⇌ (1S)-Hydroxy-(2S)-glutathionyl-1,2-dihydronaphthalene  (cytosol)
   Genes: axy:AXYL_06370 or axy:AXYL_04734 or scu:SCE1572_31900 or rei:IE4771_CH02449 or reh:H16_B0464 or hsi:BOX17_13615 or cthe:Chro_0852 or ais:BUW96_28970 or adt:APT56_08490 or app:CAP2UW1_3233 or rbd:ALSL_1589 or bbt:BBta_6889 or psu:Psesu_1756 or achb:DVB37_21595 or ais:BUW96_13230 or rme:Rmet_2501 or axo:NH44784_039871 or asw:CVS48_19245 or bpt:Bpet3903 or asw:CVS48_20575 or sjp:SJA_C1-19860 or rin:ACS15_2410

12. S-(2,2-Dichloro-1-Hydroxy)Ethyl-Glutathione 2,2-Dichloroacetaldehyde-Lyase (Glutathione-Forming), EC 2.5.1.18
   2,2-Dichloroacetaldehyde + GSH ⇌ S-(2,2-Dichloro-1-hydroxy)ethyl glutathione  (cytosol)
   Genes: axy:AXYL_06370 or axy:AXYL_04734 or scu:SCE1572_31900 or rei:IE4771_CH02449 or reh:H16_B0464 or hsi:BOX17_13615 or cthe:Chro_0852 or ais:BUW96_28970 or adt:APT56_08490 or app:CAP2UW1_3233 or rbd:ALSL_1589 or bbt:BBta_6889 or psu:Psesu_1756 or achb:DVB37_21595 or ais:BUW96_13230 or rme:Rmet_2501 or axo:NH44784_039871 or asw:CVS48_19245 or bpt:Bpet3903 or asw:CVS48_20575 or sjp:SJA_C1-19860 or rin:ACS15_2410

13. 4,5-Dihydro-4-Hydroxy-5-S-Glutathionyl-Benzo[A]Pyrene Glutathione-Lyase (Epoxide-Forming), EC 2.5.1.18
   Benzo[a]pyrene-4,5-oxide + GSH ⇌ 4,5-Dihydro-4-hydroxy-5-S-glutathionyl-benzo[a]pyrene  (cytosol)
   Genes: axy:AXYL_06370 or axy:AXYL_04734 or scu:SCE1572_31900 or rei:IE4771_CH02449 or reh:H16_B0464 or hsi:BOX17_13615 or cthe:Chro_0852 or ais:BUW96_28970 or adt:APT56_08490 or app:CAP2UW1_3233 or rbd:ALSL_1589 or bbt:BBta_6889 or psu:Psesu_1756 or achb:DVB37_21595 or ais:BUW96_13230 or rme:Rmet_2501 or axo:NH44784_039871 or asw:CVS48_19245 or bpt:Bpet3903 or asw:CVS48_20575 or sjp:SJA_C1-19860 or rin:ACS15_2410

14. 2-Bromoacetaldehyde:Glutathione S-(Formylmethyl)Transferase, EC 2.5.1.18
   2-Bromoacetaldehyde + GSH ⇌ HBr + S-(Formylmethyl)glutathione + H+  (cytosol)
   Genes: axy:AXYL_06370 or axy:AXYL_04734 or scu:SCE1572_31900 or rei:IE4771_CH02449 or reh:H16_B0464 or hsi:BOX17_13615 or cthe:Chro_0852 or ais:BUW96_28970 or adt:APT56_08490 or app:CAP2UW1_3233 or rbd:ALSL_1589 or bbt:BBta_6889 or psu:Psesu_1756 or achb:DVB37_21595 or ais:BUW96_13230 or rme:Rmet_2501 or axo:NH44784_039871 or asw:CVS48_19245 or bpt:Bpet3903 or asw:CVS48_20575 or sjp:SJA_C1-19860 or rin:ACS15_2410

15. 1,2-Dibromoethane:Glutathione Ethylenetransferase, EC 2.5.1.18
   1,2-Dibromoethane + GSH ⇌ Glutathione episulfonium ion + H+ + 2 HBr  (cytosol)
   Genes: axy:AXYL_06370 or axy:AXYL_04734 or scu:SCE1572_31900 or rei:IE4771_CH02449 or reh:H16_B0464 or hsi:BOX17_13615 or cthe:Chro_0852 or ais:BUW96_28970 or adt:APT56_08490 or app:CAP2UW1_3233 or rbd:ALSL_1589 or bbt:BBta_6889 or psu:Psesu_1756 or achb:DVB37_21595 or ais:BUW96_13230 or rme:Rmet_2501 or axo:NH44784_039871 or asw:CVS48_19245 or bpt:Bpet3903 or asw:CVS48_20575 or sjp:SJA_C1-19860 or rin:ACS15_2410

16. (1R)-Glutathionyl-(2R)-Hydroxy-1,2-Dihydronaphthalene Glutathione-Lyase (Epoxide-Forming), EC 2.5.1.18
   GSH + (1S,2R)-Naphthalene epoxide ⇌ (1R)-Glutathionyl-(2R)-hydroxy-1,2-dihydronaphthalene  (cytosol)
   Genes: axy:AXYL_06370 or axy:AXYL_04734 or scu:SCE1572_31900 or rei:IE4771_CH02449 or reh:H16_B0464 or hsi:BOX17_13615 or cthe:Chro_0852 or ais:BUW96_28970 or adt:APT56_08490 or app:CAP2UW1_3233 or rbd:ALSL_1589 or bbt:BBta_6889 or psu:Psesu_1756 or achb:DVB37_21595 or ais:BUW96_13230 or rme:Rmet_2501 or axo:NH44784_039871 or asw:CVS48_19245 or bpt:Bpet3903 or asw:CVS48_20575 or sjp:SJA_C1-19860 or rin:ACS15_2410

17. 3,4-Dihydro-3-Hydroxy-4-S-Glutathionyl Bromobenzene Glutathione-Lyase (Epoxide-Forming), EC 2.5.1.18
   Bromobenzene-3,4-oxide + GSH ⇌ 3,4-Dihydro-3-hydroxy-4-S-glutathionyl bromobenzene  (cytosol)
   Genes: axy:AXYL_06370 or axy:AXYL_04734 or scu:SCE1572_31900 or rei:IE4771_CH02449 or reh:H16_B0464 or hsi:BOX17_13615 or cthe:Chro_0852 or ais:BUW96_28970 or adt:APT56_08490 or app:CAP2UW1_3233 or rbd:ALSL_1589 or bbt:BBta_6889 or psu:Psesu_1756 or achb:DVB37_21595 or ais:BUW96_13230 or rme:Rmet_2501 or axo:NH44784_039871 or asw:CVS48_19245 or bpt:Bpet3903 or asw:CVS48_20575 or sjp:SJA_C1-19860 or rin:ACS15_2410

18. 1-Nitro-5-Glutathionyl-6-Hydroxy-5,6-Dihydronaphthalene Glutathione-Lyase (Epoxide-Forming), EC 2.5.1.18
   GSH + 1-Nitronaphthalene-5,6-oxide ⇌ 1-Nitro-5-glutathionyl-6-hydroxy-5,6-dihydronaphthalene  (cytosol)
   Genes: axy:AXYL_06370 or axy:AXYL_04734 or scu:SCE1572_31900 or rei:IE4771_CH02449 or reh:H16_B0464 or hsi:BOX17_13615 or cthe:Chro_0852 or ais:BUW96_28970 or adt:APT56_08490 or app:CAP2UW1_3233 or rbd:ALSL_1589 or bbt:BBta_6889 or psu:Psesu_1756 or achb:DVB37_21595 or ais:BUW96_13230 or rme:Rmet_2501 or axo:NH44784_039871 or asw:CVS48_19245 or bpt:Bpet3903 or asw:CVS48_20575 or sjp:SJA_C1-19860 or rin:ACS15_2410

19. (1R)-Hydroxy-(2R)-Glutathionyl-1,2-Dihydronaphthalene Glutathione-Lyase (Epoxide-Forming), EC 2.5.1.18
   (1R,2S)-Naphthalene epoxide + GSH ⇌ (1R)-Hydroxy-(2R)-glutathionyl-1,2-dihydronaphthalene  (cytosol)
   Genes: axy:AXYL_06370 or axy:AXYL_04734 or scu:SCE1572_31900 or rei:IE4771_CH02449 or reh:H16_B0464 or hsi:BOX17_13615 or cthe:Chro_0852 or ais:BUW96_28970 or adt:APT56_08490 or app:CAP2UW1_3233 or rbd:ALSL_1589 or bbt:BBta_6889 or psu:Psesu_1756 or achb:DVB37_21595 or ais:BUW96_13230 or rme:Rmet_2501 or axo:NH44784_039871 or asw:CVS48_19245 or bpt:Bpet3903 or asw:CVS48_20575 or sjp:SJA_C1-19860 or rin:ACS15_2410

20. 1-Nitro-7-Glutathionyl-8-Hydroxy-7,8-Dihydronaphthalene Glutathione-Lyase (Epoxide-Forming), EC 2.5.1.18
   GSH + 1-Nitronaphthalene-7,8-oxide ⇌ 1-Nitro-7-glutathionyl-8-hydroxy-7,8-dihydronaphthalene  (cytosol)
   Genes: axy:AXYL_06370 or axy:AXYL_04734 or scu:SCE1572_31900 or rei:IE4771_CH02449 or reh:H16_B0464 or hsi:BOX17_13615 or cthe:Chro_0852 or ais:BUW96_28970 or adt:APT56_08490 or app:CAP2UW1_3233 or rbd:ALSL_1589 or bbt:BBta_6889 or psu:Psesu_1756 or achb:DVB37_21595 or ais:BUW96_13230 or rme:Rmet_2501 or axo:NH44784_039871 or asw:CVS48_19245 or bpt:Bpet3903 or asw:CVS48_20575 or sjp:SJA_C1-19860 or rin:ACS15_2410

21. R09415
   6-[2,3-Dihydroxy-1-(hydroxymethyl)propyl]-1,2-dihydro-7-hydroxy-9-methoxy-cyclopenta[c][1]benzopyran-3,4-dione → 2 H+ + alpha-(1,2-Dihydroxyethyl)-1,2,3,4-tetrahydro-7-hydroxy-9-methoxy-3,4-dioxocyclopenta[c][1]benzopyran-6-acetaldehyde  (cytosol)
   Genes: mbj:KQ51_00727

22. R09413
   alpha-(1,2-Dihydroxyethyl)-1,2,3,4-tetrahydro-7-hydroxy-9-methoxy-3,4-dioxocyclopenta[c][1]benzopyran-6-acetaldehyde → 2 H+ + Aflatoxin B1 dialdehyde  (cytosol)
   Genes: mbj:KQ51_00727

23. R09414
   6-[2,3-Dihydroxy-1-(hydroxymethyl)propyl]-1,2-dihydro-7-hydroxy-9-methoxy-cyclopenta[c][1]benzopyran-3,4-dione → 2 H+ + 1,2,3,4-Tetrahydro-alpha,7-dihydroxy-beta-(hydroxymethyl)-9-methoxy-3,4-dioxocyclopenta[c][1]benzopyran-6-propanal  (cytosol)
   Genes: mbj:KQ51_00727

24. R09412
   1,2,3,4-Tetrahydro-alpha,7-dihydroxy-beta-(hydroxymethyl)-9-methoxy-3,4-dioxocyclopenta[c][1]benzopyran-6-propanal → Aflatoxin B1 dialdehyde + 2 H+  (cytosol)
   Genes: mbj:KQ51_00727

Subsystem: Metabolism of xenobiotics by cytochrome P450